Gut microbiome atlas model msp_0605: Benzoate degradation
Organism: unclassified Oscillospiraceae (metagenomic species pangenome msp_0605)
5 reactions.
The model file names no subsystems; reactions are grouped by the subsystem or pathway that their identifiers have in BiGG, VMH, KEGG or MetaCyc, so a group may be only a fragment of its pathway.

- NADPH + H+ + Acetoacetyl-CoA → NADP + (S)-3-Hydroxybutyryl-CoA in the cytosol. (S)-3-Hydroxybutanoyl-CoA:NADP+ oxidoreductase (EC 1.1.1.157), no gene assigned.
- H2O + 2-Hydroxymuconic semialdehyde → Formate + H+ + Oxopent-4-enoate in the cytosol. 2-hydroxymuconic semi-aldehyde (EC 3.7.1.9), no gene assigned.
- H+ + Glutaconyl-1-CoA → CO2 + Crotonyl-CoA in the cytosol. Glutaconyl-1-CoA carboxy-lyase (EC 4.1.1.70), no gene assigned.
- H+ + 4-Carboxymuconolactone ⇌ CO2 + 3-oxoadipate-enol-lactone in the cytosol. 4-Carboxymuconolactone carboxy-lyase (EC 4.1.1.44), no gene assigned.
- CoA + 3-Ketopimelyl-CoA → Acetyl-CoA + Glutaryl-CoA in the cytosol. dicarboxylate 3oxoacyl-coa thiolase (c7:0) (EC 2.3.1.-), no gene assigned.